Apoh
Organism: Rattus norvegicus (translated from human by orthology)
Identifier: A6HK92

Regulation collected from pathway and interaction resources:
- F10 inhibits Apoh [HINT, HPRD, SIGNOR; PMID 8460120, 9058203, 9596664]
- Plg inhibits Apoh [HINT, HPRD, SIGNOR; PMID 16480936, 8460120, 9596664]
- Binding partners, no direction known: Apoh [HINT, Lit-BM-17; PMID 18822289, 21179511, 19805618]; Ldlr [DIP, HINT, IntAct; PMID 20223219]